Entner-Doudoroff pathway in Legionella wadsworthii

Class: Carbohydrate metabolism. Proteins placed by automatic annotation (unreviewed entries).

Member: phosphogluconate dehydratase (EC 4.2.1.12). Genes: edd (NCTC11532_02516, A0A378LTN6)
  6-phospho-D-gluconate = 2-dehydro-3-deoxy-6-phospho-D-gluconate + H2O [RHEA:17277]
